A KEGG organism pathway
Organism: Meiothermus taiwanensis (Prokaryotes > Bacteria > Deinococcota > Meiothermus)
The steps and any description are KEGG's general ones. This genome's genes are matched to them by orthology.

Reaction sequence 1
Step 1: D-Fructose 6-phosphate + D-Glyceraldehyde 3-phosphate <=> D-Erythrose 4-phosphate + D-Xylulose 5-phosphate (R01067, EC 2.2.1.1). Catalysed by transketolase: Mtai_v1c11500.
Step 2: D-Erythrose 4-phosphate + D-Fructose 6-phosphate <=> Sedoheptulose 7-phosphate + D-Glyceraldehyde 3-phosphate. Sedoheptulose 7-phosphate + D-Glyceraldehyde 3-phosphate <=> D-Erythrose 4-phosphate + D-Fructose 6-phosphate (R08575, EC 2.2.1.2). Catalysed by transaldolase: Mtai_v1c16140.
Step 3: Sedoheptulose 7-phosphate + D-Glyceraldehyde 3-phosphate <=> D-Ribose 5-phosphate + D-Xylulose 5-phosphate (R01641, EC 2.2.1.1). Catalysed by transketolase: Mtai_v1c11500.
Step 4: D-Xylulose 5-phosphate <=> D-Ribulose 5-phosphate. D-Ribulose 5-phosphate <=> D-Xylulose 5-phosphate (R01529, EC 5.1.3.1). Catalysed by ribulose-phosphate 3-epimerase: Mtai_v1c02190.
Step 5: D-Ribulose 5-phosphate <=> D-Ribose 5-phosphate. D-Ribose 5-phosphate <=> D-Ribulose 5-phosphate (R01056, EC 5.3.1.6). Catalysed by ribose 5-phosphate isomerase A: Mtai_v1c16260.

Reaction sequence 2 (genes listed for only part of it)
Step 1: beta-D-Glucose 6-phosphate => D-Glucono-1,5-lactone 6-phosphate. Reaction R02736 or R10907. No gene is listed for this step.
Step 2: D-Glucono-1,5-lactone 6-phosphate => 6-Phospho-D-gluconate. Reaction R02035. No gene is listed for this step.
Step 3: 6-Phospho-D-gluconate => D-Ribulose 5-phosphate. Reaction R01528 or R10221. No gene is listed for this step.
Step 4: D-Ribulose 5-phosphate <=> D-Xylulose 5-phosphate. Reaction R01529 (Mtai_v1c02190), as in step 4 of reaction sequence 1.
Step 5: From the product of step 3: D-Ribulose 5-phosphate <=> D-Ribose 5-phosphate. Reaction R01056 (Mtai_v1c16260), as in step 5 of reaction sequence 1.
Step 6: D-Ribose 5-phosphate + D-Xylulose 5-phosphate <=> Sedoheptulose 7-phosphate + D-Glyceraldehyde 3-phosphate. Reaction R01641 (Mtai_v1c11500), as in step 3 of reaction sequence 1.
Step 7: Sedoheptulose 7-phosphate + D-Glyceraldehyde 3-phosphate <=> D-Erythrose 4-phosphate + D-Fructose 6-phosphate. Reaction R08575 (Mtai_v1c16140), as in step 2 of reaction sequence 1.
Step 8: D-Erythrose 4-phosphate + D-Xylulose 5-phosphate <=> D-Fructose 6-phosphate + D-Glyceraldehyde 3-phosphate. Reaction R01067 (Mtai_v1c11500), as in step 1 of reaction sequence 1.
Step 9: D-Fructose 6-phosphate <=> alpha-D-Glucose 6-phosphate. alpha-D-Glucose 6-phosphate <=> D-Fructose 6-phosphate (R13199, EC 5.3.1.9). Catalysed by glucose-6-phosphate isomerase: Mtai_v1c02970.
Step 10: alpha-D-Glucose 6-phosphate <=> beta-D-Glucose 6-phosphate (R02739, EC 5.3.1.9). Catalysed by glucose-6-phosphate isomerase: Mtai_v1c02970.

Reaction sequence 3 (genes listed for only part of it)
Step 1: D-Ribulose 5-phosphate + Formaldehyde <=> D-arabino-Hex-3-ulose 6-phosphate. Reaction R05338. No gene is listed for this step.
Step 2: D-arabino-Hex-3-ulose 6-phosphate <=> D-Fructose 6-phosphate. Reaction R05339. No gene is listed for this step.
Step 3: D-Fructose 6-phosphate => D-Fructose 1,6-bisphosphate. ATP + D-Fructose 6-phosphate <=> ADP + D-Fructose 1,6-bisphosphate (R00756, EC 2.7.1.11). Catalysed by 6-phosphofructokinase 1: Mtai_v1c03330, Mtai_v1c29410.
Step 4: D-Fructose 1,6-bisphosphate <=> D-Glyceraldehyde 3-phosphate. D-Fructose 1,6-bisphosphate <=> Glycerone phosphate + D-Glyceraldehyde 3-phosphate (R01068, EC 4.1.2.13). Catalysed by fructose-bisphosphate aldolase, class II: Mtai_v1c02200; fructose-bisphosphate aldolase, class I: Mtai_v1c29350.

Further reactions
- 2-Dehydro-3-deoxy-6-phospho-D-gluconate <=> D-Glyceraldehyde 3-phosphate + Pyruvate (R05605, EC 4.1.2.14). Catalysed by 2-dehydro-3-deoxyphosphogluconate aldolase / (4S)-4-hydroxy-2-oxoglutarate aldolase: Mtai_v1c25700.
- D-Ribose 5-phosphate <=> 5-Phospho-alpha-D-ribose 1-diphosphate. ATP + D-Ribose 5-phosphate <=> AMP + 5-Phospho-alpha-D-ribose 1-diphosphate (R01049, EC 2.7.6.1). Catalysed by ribose-phosphate pyrophosphokinase: Mtai_v1c07870, Mtai_v1c18960.
- 2-Dehydro-3-deoxy-D-gluconate => 2-Dehydro-3-deoxy-6-phospho-D-gluconate. ATP + 2-Dehydro-3-deoxy-D-gluconate <=> ADP + 2-Dehydro-3-deoxy-6-phospho-D-gluconate (R01541, EC 2.7.1.45). Catalysed by 2-dehydro-3-deoxygluconokinase: Mtai_v1c25710.
- D-Fructose 1,6-bisphosphate => D-Fructose 6-phosphate. D-Fructose 1,6-bisphosphate + H2O <=> D-Fructose 6-phosphate + Orthophosphate (R00762, EC 3.1.3.11). Catalysed by fructose-1,6-bisphosphatase II: Mtai_v1c13220.
- alpha-D-Glucose 6-phosphate <=> beta-D-Fructose 6-phosphate (R02740, EC 5.3.1.9). Catalysed by glucose-6-phosphate isomerase: Mtai_v1c02970.
- D-Glycerate => 2-Phospho-D-glycerate. D-Glycerate + ATP <=> 2-Phospho-D-glycerate + ADP (R08572, EC 2.7.1.165). Catalysed by glycerate 2-kinase: Mtai_v1c23600.
- D-Ribose <=> D-Ribose 5-phosphate. ATP + D-Ribose <=> ADP + D-Ribose 5-phosphate (R01051, EC 2.7.1.15). Catalysed by ribokinase: Mtai_v1c01530, Mtai_v1c17520, rbsK (Mtai_v1c04670).
- alpha-D-Ribose 1-phosphate <=> D-Ribose 5-phosphate (R01057, EC 5.4.2.2, 5.4.2.7). Catalysed by phosphoglucomutase: Mtai_v1c09340; phosphopentomutase: Mtai_v1c02460.
- 2-Deoxy-D-ribose 1-phosphate <=> 2-Deoxy-D-ribose 5-phosphate (R02749, EC 5.4.2.7). Catalysed by phosphopentomutase: Mtai_v1c02460.
- 2-Deoxy-D-ribose 5-phosphate <=> D-Glyceraldehyde 3-phosphate. 2-Deoxy-D-ribose 5-phosphate <=> D-Glyceraldehyde 3-phosphate + Acetaldehyde (R01066, EC 4.1.2.4). Catalysed by deoxyribose-phosphate aldolase: Mtai_v1c21620.
- Deoxyribose <=> 2-Deoxy-D-ribose 5-phosphate. 2-Deoxy-D-ribose 5-phosphate + ADP <=> Deoxyribose + ATP (R02750, EC 2.7.1.15). Catalysed by ribokinase: Mtai_v1c01530, Mtai_v1c17520, rbsK.

This pathway is Pentose phosphate pathway - Meiothermus taiwanensis.
KEGG pathway mtai00030
Class: Metabolism > Carbohydrate metabolism

Modules complete in this genome
- PRPP biosynthesis, ribose-5P => PRPP (M00005)
- Pentose phosphate pathway, non-oxidative phase, fructose-6P => ribose-5P (M00007)
